Organism: Nocardioides lianchengensis. Proteins placed by automatic annotation (unreviewed entries).

Sub-pathway: sulfite from sulfate
Step 2 of 3: adenylyl-sulfate kinase (EC 2.7.1.25). Genes: cysC (SAMN05421872_116124, A0A1G7AYR4)
  adenosine 5'-phosphosulfate + ATP = 3'-phosphoadenylyl sulfate + ADP + H(+) [RHEA:24152]

Pathway: hydrogen sulfide biosynthesis (sulfur metabolism) in Nocardioides lianchengensis.
